Pathway: Peroxisome - Paenisporosarcina cavernae
KEGG pathway paek04146
Organism: Paenisporosarcina cavernae (Prokaryotes > Bacteria > Bacilli > Paenisporosarcina)
Projected from a reference pathway through KEGG orthologs, so not all of it need apply to this organism.
Only part of this genome's gene assignments is listed here.
Class: Cellular Processes > Transport and catabolism

[Genes]
- D3873_05350: hydroxymethylglutaryl-CoA lyase [K01640; EC 4.1.3.4]
- D3873_07780: long-chain fatty acid--CoA ligase [K01897; EC 6.2.1.3]
- D3873_09825: fatty acid--CoA ligase family protein [K01897; EC 6.2.1.3]
- D3873_10665: AMP-dependent synthetase [K01897; EC 6.2.1.3]
